Fatty acid biosynthesis in Cystobacter fuscus DSM 2262

Class: Lipid metabolism. Proteins placed by automatic annotation (unreviewed entries).

Member: enoyl-[acyl-carrier-protein] reductase (NADH) (EC 1.3.1.9). Genes: D187_000626 (S9PQ95)
  a 2,3-saturated acyl-[ACP] + NAD(+) = a (2E)-enoyl-[ACP] + NADH + H(+) [RHEA:10240]
Member: 3-oxoacyl-[acyl-carrier-protein] reductase (EC 1.1.1.100). Genes: D187_004618 (S9P086)
  a (3R)-hydroxyacyl-[ACP] + NADP(+) = a 3-oxoacyl-[ACP] + NADPH + H(+) [RHEA:17397]
Member: beta-ketoacyl-[acyl-carrier-protein] synthase I (EC 2.3.1.41); beta-ketoacyl-[acyl-carrier-protein] synthase II (EC 2.3.1.179). Genes: D187_008050 (S9QJR3), D187_004616 (S9QMU4)
  a fatty acyl-[ACP] + malonyl-[ACP] + H(+) = a 3-oxoacyl-[ACP] + holo-[ACP] + CO2 [RHEA:22836]
  (9Z)-hexadecenoyl-[ACP] + malonyl-[ACP] + H(+) = 3-oxo-(11Z)-octadecenoyl-[ACP] + holo-[ACP] + CO2 [RHEA:55040]
Other members. Genes: D187_006591 (S9PJF8), acpP (D187_004617, S9Q931)
